Chorismate biosynthesis in Vibrio albus

Class: Metabolic intermediate biosynthesis. Proteins placed by automatic annotation (unreviewed entries).

Sub-pathway: chorismate from D-erythrose 4-phosphate and phosphoenolpyruvate
Step 1 of 7: 3-deoxy-7-phosphoheptulonate synthase (EC 2.5.1.54). Genes: DI392_14175 (A0A2U3B709), DI392_08320 (A0A2U3BBK8), DI392_03180 (A0A2U3BES4)
  D-erythrose 4-phosphate + phosphoenolpyruvate + H2O = 7-phospho-2-dehydro-3-deoxy-D-arabino-heptonate + phosphate [RHEA:14717]
Step 2 of 7: 3-dehydroquinate synthase (EC 4.2.3.4). Genes: aroB (DI392_12530, A0A2U3B8L1)
  7-phospho-2-dehydro-3-deoxy-D-arabino-heptonate = 3-dehydroquinate + phosphate [RHEA:21968]
Step 3 of 7: 3-dehydroquinate dehydratase (EC 4.2.1.10). Genes: aroQ (DI392_09780, A0A2U3BAB4)
  3-dehydroquinate = 3-dehydroshikimate + H2O [RHEA:21096]
Step 4 of 7: shikimate dehydrogenase (NADP(+)) (EC 1.1.1.25). Genes: aroE (DI392_19010, A0A2U3B4V1)
  shikimate + NADP(+) = 3-dehydroshikimate + NADPH + H(+) [RHEA:17737]
Step 5 of 7: shikimate kinase (EC 2.7.1.71). Genes: aroK (DI392_12525, A0A2U3B8S4)
  shikimate + ATP = 3-phosphoshikimate + ADP + H(+) [RHEA:13121]
Step 6 of 7: 3-phosphoshikimate 1-carboxyvinyltransferase (EC 2.5.1.19). Genes: aroA (DI392_01130, A0A2U3BDN0)
  3-phosphoshikimate + phosphoenolpyruvate = 5-O-(1-carboxyvinyl)-3-phosphoshikimate + phosphate [RHEA:21256]
Step 7 of 7: chorismate synthase (EC 4.2.3.5). Genes: aroC (DI392_04265, A0A2U3BC38)
  5-O-(1-carboxyvinyl)-3-phosphoshikimate = chorismate + phosphate [RHEA:21020]
